IMP biosynthesis via salvage pathway in Metamycoplasma hyosynoviae

Class: Purine metabolism. Proteins placed by automatic annotation (unreviewed entries).

Sub-pathway: IMP from hypoxanthine
Step 1 of 1: hypoxanthine phosphoribosyltransferase (EC 2.4.2.8). Genes: MHSN_02100 (A0A063YGJ9)
  IMP + diphosphate = hypoxanthine + 5-phospho-alpha-D-ribose 1-diphosphate [RHEA:17973]
  GMP + diphosphate = guanine + 5-phospho-alpha-D-ribose 1-diphosphate [RHEA:25424]
